A KEGG organism pathway
Organism: Methanococcoides orientis (Prokaryotes > Archaea > Methanobacteriota > Methanococcoides)
The steps and any description are KEGG's general ones. This genome's genes are matched to them by orthology.

[Reactions]
- Phenylacetic acid => Phenylacetyl-CoA. ATP + Phenylacetic acid + CoA <=> AMP + Diphosphate + Phenylacetyl-CoA (R02539, EC 6.2.1.30). Catalysed by phenylacetate-CoA ligase: J7W08_02045, J7W08_03600, J7W08_04555, J7W08_05255.
- trans-Cinnamate => Phenylpropanoate. Phenylpropanoate + NAD+ <=> trans-Cinnamate + NADH + H+ (R02252, EC 1.3.1.31). Catalysed by 2-enoate reductase: J7W08_04535.
- Phenylacetyl-CoA => Phenylacetic acid. Phenylacetyl-CoA + H2O <=> Phenylacetic acid + CoA (R09840, EC 3.1.2.-). Catalysed by acyl-CoA thioesterase: J7W08_09290.
- Phenylpyruvate <=> L-Phenylalanine. L-Phenylalanine + 2-Oxoglutarate <=> Phenylpyruvate + L-Glutamate (R00694, EC 2.6.1.1, 2.6.1.9). Catalysed by aspartate aminotransferase: J7W08_03170, J7W08_10655; histidinol-phosphate aminotransferase: J7W08_12025.
- 2-Phenylacetamide => Phenylacetic acid. 2-Phenylacetamide + H2O <=> Phenylacetic acid + Ammonia (R02540, EC 3.5.1.4). Catalysed by amidase: J7W08_03475.
- L-Phenylalanine => 2-Phenylacetamide. L-Phenylalanine + Oxygen <=> 2-Phenylacetamide + CO2 (R00698, EC 1.11.1.21). Catalysed by catalase-peroxidase: katG (J7W08_01905).

Name of this pathway: Phenylalanine metabolism - Methanococcoides orientis
KEGG pathway melo00360
Class: Metabolism > Amino acid metabolism
